GFER: predicted functional interactions
Reactome functional interaction network. Organism: Homo sapiens.

GFER has a predicted functional interaction (classifier score) with COPS2 (0.91).